Glutathione metabolism in Fulvimarina pelagi HTCC2506

Class: Sulfur metabolism. Proteins placed by automatic annotation (unreviewed entries).

Member: gamma-glutamyltransferase (EC 2.3.2.2); glutathione gamma-glutamate hydrolase (EC 3.4.19.13). Genes: FP2506_15429 (Q0G3J4)
  an N-terminal (5-L-glutamyl)-[peptide] + an alpha-amino acid = 5-L-glutamyl amino acid + an N-terminal L-alpha-aminoacyl-[peptide] [RHEA:23904]
  an S-substituted glutathione + H2O = an S-substituted L-cysteinylglycine + L-glutamate [RHEA:59468]
  glutathione + H2O = L-cysteinylglycine + L-glutamate [RHEA:28807]
